Thiamine biosynthesis in Natranaerobius thermophilus JWNM-WN-LF

Genome GCF_000020005.1 (Clostridia); 8 of 11 orthologous groups present.

- ThiD, Hydroxymethylpyrimidine/phosphomethylpyrimidine kinase (COG0351; EC 2.7.1.49;EC 2.7.4.7): NTHER_RS12580 (WP_012448891.1, 275 aa)
- ThiS, Sulfur carrier protein ThiS (COG2104): NTHER_RS02220 (WP_012446898.1, 64 aa), NTHER_RS05550 (WP_012447554.1, 68 aa), NTHER_RS09250 (WP_012448268.1, 73 aa), NTHER_RS09695 (WP_012448348.1, 66 aa)
- ThiE, Thiamine monophosphate synthase (COG0352; EC 2.5.1.3): NTHER_RS09710 (WP_012448351.1, 212 aa)
- ThiI, Adenylyl- and sulfurtransferase ThiI (COG0301; EC 2.8.1.4): NTHER_RS11930 (WP_012448766.1, 413 aa)
- ThiG, Thiazole synthase ThiGH, ThiG subunit (COG2022; EC 2.8.1.10): NTHER_RS09700 (WP_012448349.1, 262 aa)
- ThiH, 2-iminoacetate synthase ThiH (COG1060; EC 4.1.99.19): NTHER_RS09705 (WP_012448350.1, 367 aa)
- ThiM, Hydroxyethylthiazole kinase (COG2145; EC 2.7.1.50): NTHER_RS12575 (WP_012448890.1, 273 aa)
- ThiN, Thiamine pyrophosphokinase (COG1564; EC 2.7.6.2): NTHER_RS03290 (WP_012447106.1, 219 aa)
Not found in this genome: ThiC (COG0422), ThiL (COG0611), ThiR (COG1992)
